A KEGG organism pathway
Organism: Intestinibaculum porci (Prokaryotes > Bacteria > other Bacillota > Intestinibaculum)
The steps and any description are KEGG's general ones. This genome's genes are matched to them by orthology.
Only part of this genome's gene assignments is listed here.

Reactions
  D-Glucose 1-phosphate => dTDP-glucose. dTTP + D-Glucose 1-phosphate <=> Diphosphate + dTDP-glucose (R02328, EC 2.7.7.24). Catalysed by glucose-1-phosphate thymidylyltransferase: rfbA (SG0102_22230).
  dTDP-glucose => dTDP-4-oxo-6-deoxy-D-glucose. dTDP-glucose <=> dTDP-4-oxo-6-deoxy-D-glucose + H2O (R06513, EC 4.2.1.46). Catalysed by dTDP-glucose 4,6-dehydratase: SG0102_22220.

The pathway described above: Acarbose and validamycin biosynthesis - Intestinibaculum porci
KEGG pathway ebm00525
Class: Metabolism > Biosynthesis of other secondary metabolites
